Glycogen biosynthesis in Acidiplasma cupricumulans

Class: Glycan biosynthesis. Proteins placed by automatic annotation (unreviewed entries).

Other members. Genes: glgB (AOG55_02055, A0A0Q0RUV4)
